# Arginine and proline metabolism - Myroides albus
KEGG pathway mals00330
Organism: Myroides albus (Prokaryotes > Bacteria > Bacteroidota > Myroides)
Projected from a reference pathway through KEGG orthologs, so not all of it need apply to this organism.
Class: Metabolism > Amino acid metabolism

[Proline degradation, proline => glutamate (module M00970, complete in this genome)]
Step 1: L-Proline => (S)-1-Pyrroline-5-carboxylate. L-Proline + Quinone <=> (S)-1-Pyrroline-5-carboxylate + Hydroquinone (R01253, EC 1.5.5.2). Catalysed by proline dehydrogenase: NWE55_15420.
Step 2: (S)-1-Pyrroline-5-carboxylate <=> L-Glutamate 5-semialdehyde. L-Glutamate 5-semialdehyde <=> (S)-1-Pyrroline-5-carboxylate + H2O (R03314). Non-enzymatic.
Step 3: L-Glutamate 5-semialdehyde => L-Glutamate. L-Glutamate 5-semialdehyde + NADP+ + H2O <=> L-Glutamate + NADPH + H+ (R13148, EC 1.2.1.88). Catalysed by 1-pyrroline-5-carboxylate dehydrogenase: pruA (NWE55_09180).

[Polyamine biosynthesis, arginine => agmatine => putrescine => spermidine (module M00133, partly present)]
Step 1: L-Arginine => Agmatine. L-Arginine <=> Agmatine + CO2 (R00566, EC 4.1.1.19). Catalysed by arginine decarboxylase: NWE55_15410.
Step 2: Agmatine => Putrescine. Agmatine + H2O <=> Putrescine + Urea (R01157, EC 3.5.3.11). Catalysed by agmatinase: NWE55_10345.
Step 3: New starting compound: S-Adenosyl-L-methionine => S-Adenosylmethioninamine. Reaction R00178. No gene is listed for this step.
Step 4: S-Adenosylmethioninamine + Putrescine => Spermidine. Reaction R01920. No gene is listed for this step.

[Further reactions]
L-Ornithine <=> L-Glutamate 5-semialdehyde. L-Ornithine + 2-Oxoglutarate <=> L-Glutamate 5-semialdehyde + L-Glutamate (R00667, EC 2.6.1.13). Catalysed by ornithine--oxo-acid transaminase: rocD (NWE55_15730).
Putrescine => N-Acetylputrescine. Acetyl-CoA + Putrescine <=> CoA + N-Acetylputrescine (R01154, EC 2.3.1.57). Catalysed by diamine N-acetyltransferase: NWE55_12375.
L-Glutamate 5-semialdehyde => L-Glutamate. L-Glutamate 5-semialdehyde + NAD+ + H2O <=> L-Glutamate + NADH + H+ (R00245, EC 1.2.1.88). Catalysed by 1-pyrroline-5-carboxylate dehydrogenase: pruA.
(S)-1-Pyrroline-5-carboxylate => L-Glutamate. (S)-1-Pyrroline-5-carboxylate + NAD+ + 2 H2O <=> L-Glutamate + NADH + H+ (R00707, EC 1.2.1.88). Catalysed by 1-pyrroline-5-carboxylate dehydrogenase: pruA.
L-4-Hydroxyglutamate semialdehyde => L-erythro-4-Hydroxyglutamate. L-erythro-4-Hydroxyglutamate + NADH + H+ <=> L-4-Hydroxyglutamate semialdehyde + NAD+ + H2O (R05051, EC 1.2.1.88). Catalysed by 1-pyrroline-5-carboxylate dehydrogenase: pruA.
L-erythro-4-Hydroxyglutamate => (4R)-4-Hydroxy-2-oxoglutarate. L-erythro-4-Hydroxyglutamate + 2-Oxoglutarate <=> (4R)-4-Hydroxy-2-oxoglutarate + L-Glutamate (R05052, EC 2.6.1.1). Catalysed by aspartate aminotransferase: NWE55_01480, NWE55_09200.
L-1-Pyrroline-3-hydroxy-5-carboxylate => L-erythro-4-Hydroxyglutamate. L-1-Pyrroline-3-hydroxy-5-carboxylate + NAD+ + 2 H2O <=> L-erythro-4-Hydroxyglutamate + NADH + H+ (R04444, EC 1.2.1.88). Catalysed by 1-pyrroline-5-carboxylate dehydrogenase: pruA.
L-1-Pyrroline-3-hydroxy-5-carboxylate => L-erythro-4-Hydroxyglutamate. L-1-Pyrroline-3-hydroxy-5-carboxylate + NADP+ + 2 H2O <=> L-erythro-4-Hydroxyglutamate + NADPH + H+ (R04445, EC 1.2.1.88). Catalysed by 1-pyrroline-5-carboxylate dehydrogenase: pruA.

[Modules complete in this genome]
Proline degradation, proline => glutamate (M00970)
